Nitrogen metabolism in Fusarium phyllophilum

Class: Energy metabolism. Proteins placed by automatic annotation (unreviewed entries).

Member: glutamate synthase (NADH) (EC 1.4.1.14). Genes: FPHYL_9623 (A0A8H5J666)
  2 L-glutamate + NAD(+) = L-glutamine + 2-oxoglutarate + NADH + H(+) [RHEA:13753]
